# Cell cycle organisation > DNA replication > elongation > DNA-tracking platform > PCNA sliding clamp loader complex > component RFC5

Organism: Zea mays
Source: MapMan bin assignment (PLAZA 5.0)

Genes assigned to this bin (1):
- LOC100216703 (replication factor C subunit 3)

Identifier: 13.2.3.4.2.5
Parent bin: Cell cycle organisation > DNA replication > elongation > DNA-tracking platform > PCNA sliding clamp loader complex
